Pathway: Steroid degradation - Antarcticirhabdus aurantiaca
KEGG pathway jav00984
Organism: Antarcticirhabdus aurantiaca (Prokaryotes > Bacteria > Alphaproteobacteria > Antarcticirhabdus)
Derived from the reference map by orthology, which does not show that the pathway is active here.
Class: Metabolism > Xenobiotics biodegradation and metabolism

[Reactions]
  3-Hydroxy-9,10-secoandrosta-1,3,5(10)-triene-9,17-dione => 3,4-Dihydroxy-9,10-secoandrosta-1,3,5(10)-triene-9,17-dione. 3-Hydroxy-9,10-secoandrosta-1,3,5(10)-triene-9,17-dione + Reduced FMN + Oxygen <=> 3,4-Dihydroxy-9,10-secoandrosta-1,3,5(10)-triene-9,17-dione + FMN + H2O (R09819, EC 1.14.14.12). Catalysed by 3-hydroxy-9,10-secoandrosta-1,3,5(10)-triene-9,17-dione monooxygenase: OXU80_15955.
